RNA processing > RNA modification > methylthiolation
Zoysia japonica ssp. nagirizaki, MapMan bin assignment (PLAZA 5.0)

Identifier: 16.5.6
Parent bin: RNA processing > RNA modification
Child terms with annotated genes: RNA processing > RNA modification > methylthiolation > tRNA methylthiotransferase (1)

RNA processing > RNA modification > methylthiolation > tRNA methylthiotransferase (1):
Zjn_sc00006.1.g03100.1.sm.mkhc
